Daglb
Organism: Mus musculus (translated from human by orthology)
Evidence: text mining, prediction, high-throughput screens or automatic expansion of pathway diagrams; not curated as such by hand
Identifier: Q91WC9
Protein name: Diacylglycerol lipase-beta

Text-mined or predicted regulation:
1. Transcription factors without a cited paper, each regulates transcription of Daglb: Bmal1, Lyl1, Snapc4, Zc3h8 [ReMap, DoRothEA confidence D]; Cebpa [HOCOMOCO, PAZAR, DoRothEA confidence C]; Ctcf, Egr1, Fos, Mitf, Sox2, Stat1, Vdr [PAZAR, DoRothEA confidence D]; Fosl2 [ENCODE-proximal, ReMap, DoRothEA confidence D]; Gtf2b, Jund, Nrf1, Tal1 [ENCODE-proximal]